Steroid biosynthesis in Nocardia exalbida NBRC 100660
Subsystem of 1206729.4 (emmamglass/ProbioticsAndWomensHealth), a genome-scale metabolic model of Nocardia exalbida NBRC 100660. It holds 11 reactions and 2 genes.
The model file names no subsystems; reactions are grouped by the subsystem or pathway that their identifiers have in BiGG, VMH, KEGG or MetaCyc, so a group may be only a fragment of its pathway.
Identifiers like blag:BLTE_05860 are KEGG genes, often of other species, which seem to stand in for this genome's matching genes.

1. rxn07319 (rxn07319_c), EC 1.3.1.72
   Isofucosterol + NADPH + H+ <-> Sitosterol + NADP  (cytosol)
   Genes: blag:BLTE_05860

2. rxn11682 (rxn11682_c), EC 1.3.1.72
   7-Dehydrodesmosterol + NADPH + H+ <-> Provitamin D3 + NADP  (cytosol)
   Genes: blag:BLTE_05860

3. lanosterol delta24-reductase (rxn02618_c), EC 1.3.1.72
   NADPH + H+ + Lanosterol <-> 24,25-Dihydrolanosterol + NADP  (cytosol)
   Genes: blag:BLTE_05860

4. RXN66-28 (rxn26890_c), EC 1.3.1.72
   Desmosterol + NADPH + H+ <-> NADP + Cholesterol  (cytosol)
   Genes: blag:BLTE_05860

5. R07493 (rxn33208_c), EC 1.3.1.72
   24-Methylenecholesterol + NADPH + H+ <-> Campesterol + NADP  (cytosol)
   Genes: blag:BLTE_05860

6. rxn03007 (rxn03007_c), EC 1.3.1.72
   Zymostenol + NADP <-> Zymosterol + NADPH + H+  (cytosol)
   Genes: blag:BLTE_05860

7. rxn11681 (rxn11681_c), EC 1.3.1.72
   14-Demethyllanosterol + NADPH + H+ <-> 4,4-Dimethyl-5alpha-cholesta-8-en-3beta-ol + NADP  (cytosol)
   Genes: blag:BLTE_05860

8. 5alpha-cholest-7-en-3beta-ol, NAD(P)H:oxygen 5-oxidoreductase (rxn15679_c), EC 1.14.21.6
   Episterol + NADP <-> 5-Dehydroepisterol + NADPH + H+  (cytosol)
   Genes: hch:HCH_01597

9. R07491 (rxn33738_c), EC 1.14.21.6, 1.3.3.-
   Episterol <-> 2 H+ + 5-Dehydroepisterol  (cytosol)
   Genes: hch:HCH_01597

10. rxn07317 (rxn07317_c), EC 1.14.21.6
   delta7-Avenasterol <-> 5-Dehydroavenasterol + 2 H+  (cytosol)
   Genes: hch:HCH_01597

11. Delta7-Sterol-C5(6)-Desaturase (rxn35629_c), EC 1.14.21.6
   Lathosterol + NADPH + O2 + H+ -> 2 H2O + NADP + Provitamin D3  (cytosol)
   Genes: hch:HCH_01597